Organism: Phyllostachys edulis
Source: MapMan bin assignment (PLAZA 5.0)

Receptor complex (13):
PH02Gene04428, PH02Gene39785, PH02Gene09509, PH02Gene11388, PH02Gene38762, PH02Gene40897, PH02Gene07701, PH02Gene19974, PH02Gene03483, PH02Gene47409, PH02Gene10588, PH02Gene17761, PH02Gene21882

MapMan bin: Phytohormone action > jasmonic acid > perception and signal transduction
Identifier: 11.7.2
Parent bin: Phytohormone action > jasmonic acid
Child terms with annotated genes: Phytohormone action > jasmonic acid > perception and signal transduction > receptor complex (13)
